Organism: Scheffersomyces stipitis CBS 6054. Proteins placed by automatic annotation (unreviewed entries).

Sub-pathway: S-adenosyl-L-methionine from L-methionine
Step 1 of 1: methionine adenosyltransferase (EC 2.5.1.6). Genes: SAM2 (PICST_65158, A3LNJ6)
  L-methionine + ATP + H2O = S-adenosyl-L-methionine + phosphate + diphosphate [RHEA:21080]

Pathway: S-adenosyl-L-methionine biosynthesis (amino-acid biosynthesis) in Scheffersomyces stipitis CBS 6054.
